EMBL GEMs Henriciella marina DSM 19595: Alternate Carbon Metabolism
Organism: Henriciella marina DSM 19595
65 reactions and 54 genes.
The model file names no subsystems; reactions are grouped by the subsystem or pathway that their identifiers have in BiGG, VMH, KEGG or MetaCyc, so a group may be only a fragment of its pathway.

1. 5-dehydro-D-gluconate reductase (5DGLCNR), EC 1.1.1.69
   5-Dehydro-D-gluconate + H+ + Nicotinamide adenine dinucleotide phosphate - reduced ⇌ D-Gluconate + Nicotinamide adenine dinucleotide phosphate  (cytosol)
   Genes: WP_018146747.1

2. Arabinose-5-phosphate isomerase (A5PISO), EC 5.3.1.13
   D-Ribulose 5-phosphate ⇌ D-Arabinose 5-phosphate  (cytosol)
   Genes: WP_018148440.1 or WP_018148459.1

3. N-acetylmuramate 6-phosphate hydrolase (ACM6PH), EC 4.2.1.126
   N-acetylmuramate 6-phosphate + H2O → N-Acetyl-D-glucosamine 6-phosphate + D-Lactate  (cytosol)

4. Alcohol dehydrogenase (methanol) (ALCD1), EC 1.1.1.244
   Methanol + Nicotinamide adenine dinucleotide ⇌ Formaldehyde + H+ + Nicotinamide adenine dinucleotide - reduced  (cytosol)
   Genes: WP_018148386.1

5. Alcohol dehydrogenase (glycerol) (ALCD19), EC 1.1.1.72
   D-Glyceraldehyde + H+ + Nicotinamide adenine dinucleotide - reduced ⇌ Glycerol + Nicotinamide adenine dinucleotide  (cytosol)
   Genes: WP_018148386.1 or WP_018149303.1

6. Glycerol kinase (GLYK), EC 2.7.1.30
   ATP + Glycerol → ADP + Glycerol 3-phosphate + H+  (cytosol)
   Genes: WP_018147264.1

7. Glycerol-3-phosphate dehydrogenase (NADP) (G3PD2), EC 1.1.1.94
   Glycerol 3-phosphate + Nicotinamide adenine dinucleotide phosphate ⇌ Dihydroxyacetone phosphate + H+ + Nicotinamide adenine dinucleotide phosphate - reduced  (cytosol)
   Genes: WP_040500543.1

8. Alkaline phosphatase (ALKP), EC 3.1.3.2
   Dihydroxyacetone phosphate + H2O → Dihydroxyacetone + Phosphate  (cytosol)
   Genes: WP_018148720.1

9. Alcohol dehydrogenase (butanol) (ALCD4), EC 1.1.1, 1.1.1.-
   Nicotinamide adenine dinucleotide + Butanol ⇌ Butanal + H+ + Nicotinamide adenine dinucleotide - reduced  (cytosol)
   Genes: WP_018148386.1

10. Aldehyde dehydrogenase (butanal, NAD) (ALDD4)
   Butanal + H2O + Nicotinamide adenine dinucleotide → Butyrate (n-C4:0) + 2 H+ + Nicotinamide adenine dinucleotide - reduced  (cytosol)
   Genes: WP_018147982.1

11. Allantoate amidohydrolase (ALLTAMH), EC 3.5.3.9
   Allantoate + 2 H+ + 2 H2O → CO2 + 2 Ammonium + (-)-Ureidoglycolate  (cytosol)

12. L-fucose isomerase (ARABDI), EC 5.3.1.3
   D Arabinose ⇌ D-Ribulose  (cytosol)
   Genes: WP_026180798.1

13. 3,5-cyclic-nucleotide phosphodiesterase (CDGUNPD)
   H2O + Cyclic diguanosine monophosphate → H+ + 5-Phosphoguanylyl(3->5)guanosine  (cytosol)
   Genes: WP_018148069.1 or WP_018148770.1 or WP_018149350.1 or WP_083910905.1

14. Cytidine hydrolase (CYTDH), EC 3.2.2.8
   Cytidine + H2O → Cytosine + D-Ribose  (cytosol)

15. Ribokinase (RBK), EC 2.7.1.15
   ATP + D-Ribose → ADP + H+ + Alpha-D-Ribose 5-phosphate  (cytosol)
   Genes: WP_018147892.1

16. Phosphopentomutase (PPM), EC 5.4.2, 5.4.2.2, 5.4.2.7
   Alpha-D-Ribose 1-phosphate ⇌ Alpha-D-Ribose 5-phosphate  (cytosol)
   Genes: WP_026180750.1

17. 2-dehydro-3-deoxygluconokinase (DDGLK), EC 2.7.1.45
   2-Dehydro-3-deoxy-D-gluconate + ATP → 2-Dehydro-3-deoxy-D-gluconate 6-phosphate + ADP + H+  (cytosol)
   Genes: WP_018149401.1

18. D(-)-tartrate dehydratase (DTARTD), EC 4.2.1.81
   D-tartrate → H2O + Oxaloacetate  (cytosol)
   Genes: WP_051076827.1

19. 2-methylcitrate synthase (MCITS), EC 2.3.3.5
   H2O + Oxaloacetate + Propanoyl-CoA → 2-Methylcitrate + Coenzyme A + H+  (cytosol)

20. 2-methylcitrate dehydratase (MCITD), EC 4.2.1.79
   2-Methylcitrate → Cis-2-Methylaconitate + H2O  (cytosol)

21. 2-methylisocitrate dehydratase (MICITDr), EC 4.2.1.99
   Cis-2-Methylaconitate + H2O ⇌ Methylisocitrate  (cytosol)
   Genes: WP_018149212.1

22. Methylisocitrate lyase (MCITL2), EC 4.1.3.30
   Methylisocitrate ⇌ Pyruvate + Succinate  (cytosol)
   Genes: WP_018146951.1

23. 3-oxoacid CoA-transferase (Succinyl-CoA: 3-methylbutanoate) (OCOAT2r)
   Succinyl-CoA + 3-Methylbutanoic acid ⇌ Succinate + Isovaleryl-CoA  (cytosol)
   Genes: WP_018149383.1

24. 4-methyl-2-oxopentaoate dehydrogenase (ferredoxin) (VOR1b)
   4-Methyl-2-oxopentanoate + Coenzyme A + Ferredoxin (oxidized form 4:2) ⇌ CO2 + H+ + Isovaleryl-CoA + Ferredoxin (reduced form 4:2)  (cytosol)

25. 3-methyl-2-oxopentanoate dehydrogenase (ferredoxin) (VOR3b)
   (S)-3-Methyl-2-oxopentanoate + Coenzyme A + Ferredoxin (oxidized form 4:2) ⇌ CO2 + H+ + 2-Methylbutanoyl-CoA + Ferredoxin (reduced form 4:2)  (cytosol)

26. Formyl-CoA Transferase (FORCT), EC 2.8.3.16
   Formyl-CoA + Oxalate ⇌ Formate + Oxalyl-CoA  (cytosol)
   Genes: WP_018147363.1 or WP_018149200.1

27. Aldose-1-epimerase (GALM2pp), EC 5.1.3.3
   Beta D-Galactose → D-Galactose  (periplasm)
   Genes: WP_018146498.1

28. Hydroxypyruvate isomerase (HPYRI), EC 5.3.1.22
   Hydroxypyruvate ⇌ 2-Hydroxy-3-oxopropanoate  (cytosol)

29. Tartronate semialdehyde reductase (TRSARr), EC 1.1.1.60
   2-Hydroxy-3-oxopropanoate + H+ + Nicotinamide adenine dinucleotide - reduced ⇌ (R)-Glycerate + Nicotinamide adenine dinucleotide  (cytosol)
   Genes: WP_018147337.1

30. Hydroxypyruvate reductase (NADH) (HPYRRx), EC 1.1.1.81
   H+ + Hydroxypyruvate + Nicotinamide adenine dinucleotide - reduced → (R)-Glycerate + Nicotinamide adenine dinucleotide  (cytosol)
   Genes: WP_018148097.1 or WP_018148564.1 or WP_018149012.1

31. Hydroxypyruvate reductase (NADPH) (HPYRRy), EC 1.1.1.81
   H+ + Hydroxypyruvate + Nicotinamide adenine dinucleotide phosphate - reduced → (R)-Glycerate + Nicotinamide adenine dinucleotide phosphate  (cytosol)
   Genes: WP_018148097.1

32. Ketoinositol reductase (INOSR)
   Myo-Inositol + Nicotinamide adenine dinucleotide phosphate ⇌ H+ + Nicotinamide adenine dinucleotide phosphate - reduced + 2-Inosose  (cytosol)

33. Lactaldehyde dehydrogenase (LCADi), EC 1.2.1.22
   H2O + L-Lactaldehyde + Nicotinamide adenine dinucleotide → 2 H+ + L-Lactate + Nicotinamide adenine dinucleotide - reduced  (cytosol)
   Genes: WP_018147982.1 or WP_018149303.1

34. Lacaldehyde reductase (S-propane-1,2-diol forming) (LCARS), EC 1.1.1.77
   H+ + L-Lactaldehyde + Nicotinamide adenine dinucleotide - reduced ⇌ (S)-Propane-1,2-diol + Nicotinamide adenine dinucleotide  (cytosol)
   Genes: WP_018148386.1

35. Maltodextrin glucosidase (maltoheptaose) (MLTG5), EC 3.2.1.20
   H2O + Maltoheptaose → D-Glucose + Maltohexaose  (cytosol)
   Genes: WP_018147726.1

36. Maltodextrin glucosidase (maltohexaose) (MLTG4), EC 3.2.1.20
   H2O + Maltohexaose → D-Glucose + Maltopentaose  (cytosol)
   Genes: WP_018147726.1

37. Maltodextrin glucosidase (maltopentaose) (MLTG3), EC 3.2.1.74
   H2O + Maltopentaose → D-Glucose + Maltotetraose  (cytosol)
   Genes: WP_018147726.1

38. Maltodextrin glucosidase (maltotetraose) (MLTG2)
   H2O + Maltotetraose → D-Glucose + Maltotriose  (cytosol)
   Genes: WP_018147726.1

39. Maltodextrin glucosidase (maltotriose) (MLTG1), EC 3.2.1.20
   H2O + Maltotriose → D-Glucose + Maltose  (cytosol)
   Genes: WP_018147726.1

40. Methylmalonyl-CoA mutase (MMM)
   Succinyl-CoA → (S)-Methylmalonyl-CoA  (cytosol)
   Genes: WP_018148301.1

41. Methylmalonyl-CoA epimerase (MME), EC 5.1.99.1
   (R)-Methylmalonyl-CoA ⇌ (S)-Methylmalonyl-CoA  (cytosol)
   Genes: WP_018147168.1 or WP_018147287.1

42. Methylmalonyl-CoA mutase (MMM2), EC 5.4.99.2
   Succinyl-CoA → (R)-Methylmalonyl-CoA  (cytosol)
   Genes: WP_018148301.1 or (WP_018147558.1 and WP_018147559.1)

43. 2-oxopent-4-enoate hydratase (OP4ENH), EC 4.2.1.80
   H2O + 2-Oxopent-4-enoate → 4-Hydroxy-2-oxopentanoate  (cytosol)

44. 4-hydroxy-2-oxopentanoate aldolase (HOPNTAL), EC 4.1.3.39
   4-Hydroxy-2-oxopentanoate → Acetaldehyde + Pyruvate  (cytosol)

45. Aldehyde dehydrogenase (acetaldehyde, NAD) (ALDD2x), EC 1.2.1.5
   Acetaldehyde + H2O + Nicotinamide adenine dinucleotide → Acetate + 2 H+ + Nicotinamide adenine dinucleotide - reduced  (cytosol)
   Genes: WP_018147982.1 or WP_018148424.1

46. Ring 1,2-phenylacetyl-CoA epoxidase (NADPH) (PACCOAE)
   H+ + Nicotinamide adenine dinucleotide phosphate - reduced + O2 + Phenylacetyl-CoA → H2O + Nicotinamide adenine dinucleotide phosphate + Ring 1,2-epoxyphenylacetyl-CoA  (cytosol)

47. Ring 1,2-epoxyphenylacetyl-CoA isomerase (oxepin-CoA forming) (REPHACCOAI)
   Ring 1,2-epoxyphenylacetyl-CoA ⇌ 2-oxepin-2(3H)-ylideneacetyl-CoA  (cytosol)
   Genes: WP_018147034.1

48. Oxepin-CoA hydrolase/ 3-oxo-5,6-dehydrosuberyl-CoA semialdehyde dehydrogenase (NADP+) (OXCOAHDH)
   2-oxepin-2(3H)-ylideneacetyl-CoA + 2 H2O + Nicotinamide adenine dinucleotide phosphate → 3-oxo-5,6-dehydrosuberyl-CoA + 2 H+ + Nicotinamide adenine dinucleotide phosphate - reduced  (cytosol)
   Genes: WP_040500924.1

49. 3-oxo-5,6-dehydrosuberyl-CoA thiolase (OXDHCOAT), EC 2.3.1.223
   3-oxo-5,6-dehydrosuberyl-CoA + Coenzyme A → 2,3-dehydroadipyl-CoA + Acetyl-CoA  (cytosol)
   Genes: WP_018147034.1 and WP_026180504.1

50. 2,3-dehydroadipyl-CoA hydratase (DHACOAH), EC 4.2.1.17
   2,3-dehydroadipyl-CoA + H2O ⇌ (3S)-3-Hydroxyadipyl-CoA  (cytosol)
   Genes: WP_018147729.1 or WP_083911015.1

51. 3-hydroxyadipyl-CoA dehydrogenase (NAD+) (HADPCOADH3), EC 1.1.1.35
   (3S)-3-Hydroxyadipyl-CoA + Nicotinamide adenine dinucleotide ⇌ H+ + Nicotinamide adenine dinucleotide - reduced + 3-Oxoadipyl-CoA  (cytosol)

52. Phosphoglycolate phosphatase (PGLYCP), EC 3.1.3.18
   2-Phosphoglycolate + H2O → Glycolate + Phosphate  (cytosol)
   Genes: WP_018146662.1 or WP_018147117.1

53. Glycolate oxidase (GLYCTO4)
   2-Demethylmenaquinone 8 + Glycolate → 2-Demethylmenaquinol 8 + Glyoxylate  (cytosol)

54. Phosphoglucomutase (PGMT), EC 5.4.2.5
   D-Glucose 1-phosphate ⇌ D-Glucose 6-phosphate  (cytosol)
   Genes: WP_018149558.1 or WP_026180750.1

55. Alpha,alpha-trehalose-phosphate synthase (UDP-forming) (TRE6PS), EC 2.4.1.15
   D-Glucose 6-phosphate + UDPglucose → H+ + Alpha,alpha'-Trehalose 6-phosphate + UDP  (cytosol)
   Genes: WP_018146546.1

56. Trehalose-phosphatase (TRE6PP), EC 3.1.3.12
   H2O + Alpha,alpha'-Trehalose 6-phosphate → Phosphate + Trehalose  (cytosol)
   Genes: WP_018146545.1 or WP_018146546.1 or WP_018146927.1

57. Alpha,alpha-trehalase (TREH), EC 3.2.1.28
   H2O + Trehalose → 2 D-Glucose  (cytosol)

58. Phosphomannomutase (PMANM), EC 5.4.2.8
   D-Mannose 1-phosphate ⇌ D-Mannose 6-phosphate  (cytosol)
   Genes: WP_026180750.1

59. Sucrose hydrolyzing enzyme (SUCR), EC 3.2.1.48
   H2O + Sucrose → D-Fructose + D-Glucose  (cytosol)
   Genes: WP_018147726.1

60. Hexokinase (D-fructose:ATP) (HEX7), EC 2.7.1.4
   ATP + D-Fructose → ADP + D-Fructose 6-phosphate + H+  (cytosol)
   Genes: WP_018147914.1

61. Taurine dioxygenase (TAUDO), EC 1.14.11.17
   2-Oxoglutarate + O2 + Taurine → Aminoacetaldehyde + CO2 + H+ + Sulfite + Succinate  (cytosol)
   Genes: WP_018146833.1

62. UDPglucose 4-epimerase (UDPG4E), EC 5.1.3.2
   UDPglucose ⇌ UDPgalactose  (cytosol)
   Genes: WP_018147459.1 or WP_018148415.1 or WP_018148434.1 or WP_018148955.1 or WP_083910931.1

63. Acetate-CoA ligase (ADP-forming) (ACCOAL), EC 6.2.1.13
   ATP + Coenzyme A + Propionate (n-C3:0) → ADP + Phosphate + Propanoyl-CoA  (cytosol)
   Genes: WP_026180507.1

64. Phosphate acetyltransferase (PTA2), EC 2.3.1.8
   Phosphate + Propanoyl-CoA → Coenzyme A + Propanoyl phosphate  (cytosol)

65. Propionate kinase (PPAKr), EC 2.7.2.15
   ADP + Propanoyl phosphate ⇌ ATP + Propionate (n-C3:0)  (cytosol)
   Genes: WP_018146545.1 or WP_018146927.1

Genes: WP_018146747.1, WP_018148440.1, WP_018148459.1, WP_026180507.1, WP_018148386.1, WP_018149303.1, WP_018147982.1, WP_018148424.1, WP_018148720.1, WP_026180798.1, WP_018148069.1, WP_018148770.1, WP_018149350.1, WP_083910905.1, WP_018149401.1, WP_018147729.1, WP_083911015.1, WP_051076827.1, WP_018147363.1, WP_018149200.1, WP_040500543.1, WP_018146498.1, WP_018147264.1, WP_018147914.1, WP_018148097.1, WP_018148564.1, WP_018149012.1, WP_018146951.1, WP_018149212.1, WP_018147726.1, WP_018147168.1, WP_018147287.1, WP_018148301.1, WP_018147558.1, WP_018147559.1, WP_018149383.1, WP_040500924.1, WP_018147034.1, WP_026180504.1, WP_018146662.1, WP_018147117.1, WP_018149558.1, WP_026180750.1, WP_018146545.1, WP_018146927.1, WP_018147892.1, WP_018146833.1, WP_018146546.1, WP_018147337.1, WP_018147459.1, WP_018148415.1, WP_018148434.1, WP_018148955.1, WP_083910931.1